5-phospho-alpha-D-ribose 1-diphosphate biosynthesis in Rubrivivax albus

Class: Metabolic intermediate biosynthesis. Proteins placed by automatic annotation (unreviewed entries).

Sub-pathway: 5-phospho-alpha-D-ribose 1-diphosphate from D-ribose 5-phosphate (route I)
Step 1 of 1: ribose-phosphate diphosphokinase (EC 2.7.6.1). Genes: prs (ENE75_01150, A0A3S3SED4)
  D-ribose 5-phosphate + ATP = 5-phospho-alpha-D-ribose 1-diphosphate + AMP + H(+) [RHEA:15609]
